1-deoxy-D-xylulose 5-phosphate biosynthesis in Flavobacterium branchiophilum FL-15

Class: Metabolic intermediate biosynthesis. Proteins placed by automatic annotation (unreviewed entries).

Sub-pathway: 1-deoxy-D-xylulose 5-phosphate from D-glyceraldehyde 3-phosphate and pyruvate
Step 1 of 1: 1-deoxy-D-xylulose-5-phosphate synthase (EC 2.2.1.7). Genes: dxs (FBFL15_3073, G2Z6I5)
  D-glyceraldehyde 3-phosphate + pyruvate + H(+) = 1-deoxy-D-xylulose 5-phosphate + CO2 [RHEA:12605]
